EMBL GEMs Desulfomicrobium baculatum DSM 4028: Pyruvate metabolism
Organism: Desulfomicrobium baculatum DSM 4028
6 reactions and 10 genes.
The model file names no subsystems; reactions are grouped by the subsystem or pathway that their identifiers have in BiGG, VMH, KEGG or MetaCyc, so a group may be only a fragment of its pathway.

1. Acetate kinase (ACKr), EC 2.7.2.15
   Acetate + ATP ⇌ Acetyl phosphate + ADP  (cytosol)
   Genes: WP_015773260.1

2. Phosphotransacetylase (PTAr), EC 2.3.1.8
   Acetyl-CoA + Phosphate ⇌ Acetyl phosphate + CoA  (cytosol)
   Genes: WP_015773259.1 or WP_015774850.1

3. Acetyl-CoA synthetase (ACS), EC 6.2.1.1
   Acetate + ATP + CoA → Acetyl-CoA + AMP + Diphosphate  (cytosol)
   Genes: WP_015773666.1 or WP_043812965.1

4. Alcohol dehydrogenase (ethanol) (ALCD2x), EC 1.1.1.71
   Ethanol + NAD+ ⇌ Acetaldehyde + H+ + NADH  (cytosol)
   Genes: WP_015774891.1 or WP_015775485.1

5. Lactate racemase (LacR), EC 5.1.2.1
   L-Lactate ⇌ D-Lactate  (cytosol)
   Genes: WP_015774327.1

6. Pyruvate formate lyase (PFL), EC 2.3.1.54
   CoA + Pyruvate → Acetyl-CoA + Formate  (cytosol)
   Genes: WP_015773770.1 and WP_015773771.1

Genes: WP_015773260.1, WP_015773666.1, WP_043812965.1, WP_015774891.1, WP_015775485.1, WP_015774327.1, WP_015773770.1, WP_015773771.1, WP_015773259.1, WP_015774850.1